Organism: Aquitalea palustris. Proteins placed by automatic annotation (unreviewed entries).

Sub-pathway: protoheme from protoporphyrin-IX
Step 1 of 1: protoporphyrin ferrochelatase (EC 4.98.1.1); coproporphyrin ferrochelatase (EC 4.99.1.9). Genes: hemH (EAY64_02705, A0A454JMP6)
  heme b + 2 H(+) = protoporphyrin IX + Fe(2+) [RHEA:22584]
  Fe-coproporphyrin III + 2 H(+) = coproporphyrin III + Fe(2+) [RHEA:49572]

Not placed at a step:
Other members. Genes: EAY64_04910 (A0A454JLD7)

Pathway: protoheme biosynthesis (porphyrin-containing compound metabolism) in Aquitalea palustris.
